One subsystem of EMBL GEMs Denitrobacterium detoxificans NPOH1, a genome-scale metabolic model of Denitrobacterium detoxificans NPOH1: 13 reactions and 8 genes.
The model file names no subsystems; reactions are grouped by the subsystem or pathway that their identifiers have in BiGG, VMH, KEGG or MetaCyc, so a group may be only a fragment of its pathway.

1. Homoserine O trans acetylase, EC 2.3.1.31
   Acetyl-CoA + L-Homoserine ⇌ CoA + O Acetyl L homoserine  (cytosol)
   Genes: WP_066661223.1

2. O acetylhomoserine  thiol  lyase, EC 2.5.1.49
   Hydrogen sulfide + O Acetyl L homoserine → Acetate + H+ + L-Homocysteine  (cytosol)
   Genes: WP_066661221.1

3. Cystathionine beta synthase, EC 4.2.1.22
   L-Homocysteine + L-Serine → L-Cystathionine + H2O  (cytosol)
   Genes: WP_066664279.1

4. Cystathionine g lyase, EC 4.4.1.1
   L-Cystathionine + H2O → 2-Oxobutanoate + L-Cysteine + Ammonium  (cytosol)
   Genes: WP_066664282.1

5. O-succinylhomoserine lyase (L-cysteine), EC 2.5.1.48
   L-Cysteine + O-Succinyl-L-homoserine → L-Cystathionine + H+ + Succinate  (cytosol)

6. Cystathionine b-lyase, EC 4.4.1.8
   L-Cystathionine + H2O → L-Homocysteine + Ammonium + Pyruvate  (cytosol)
   Genes: WP_066665125.1

7. METS, EC 2.1.1.13
   5-Methyltetrahydrofolate + L-Homocysteine → L-Methionine + 5,6,7,8-Tetrahydrofolate  (cytosol)

8. Methionine adenosyltransferase, EC 2.5.1.6
   ATP + H2O + L-Methionine → S-Adenosyl-L-methionine + Phosphate + Diphosphate  (cytosol)
   Genes: WP_066662240.1

9. Cytosine 5 methyltransferase, EC 2.1.1.37
   S-Adenosyl-L-methionine + Cytosine ⇌ S-Adenosyl-L-homocysteine + H+ + 5-Methylcytosine  (cytosol)

10. S-adenosylhomocysteine nucleosidase, EC 3.2.2.9
   S-Adenosyl-L-homocysteine + H2O → Adenine + S-Ribosyl-L-homocysteine  (cytosol)
   Genes: WP_066662036.1

11. S-ribosylhomocysteine cleavage enzyme, EC 4.4.1.21
   S-Ribosyl-L-homocysteine → 4,5-dihydroxy-2,3-pentanedione + L-Homocysteine  (cytosol)
   Genes: WP_066661258.1

12. 4,5-dihydroxy-2,3-pentanedione cyclization (spontaneous)
   4,5-dihydroxy-2,3-pentanedione → H2O + 4-hydroxy-5-methyl-3(2H)-furanone  (cytosol)
   Genes: none (spontaneous)

13. Homoserine O-succinyltransferase, EC 2.3.1.46
   L-Homoserine + Succinyl-CoA → CoA + O-Succinyl-L-homoserine  (cytosol)
   Genes: WP_066661223.1

Subsystem: Methionine Metabolism